Phyllobacterium_sp__MAG_01__testmultiplegenomes_RAST_fbamodel_SEED_model (TheMEMOLab/SalmonMicrobialGenomeAtlas_SMGA): genome-scale metabolic model of Phyllobacterium sp.
File Phyllobacterium_sp._MAG_01__testmultiplegenomes.RAST.fbamodel.sbml in the GitHub repository TheMEMOLab/SalmonMicrobialGenomeAtlas_SMGA.

The model has 1199 reactions, 1353 metabolites and 982 genes. Metabolites by compartment: cytosol_0 1079, extracellular_0 274.
The model file names no subsystems; reactions are grouped by the subsystem or pathway that their identifiers have in BiGG, VMH, KEGG or MetaCyc, so a group may be only a fragment of its pathway.

Subsystems (reactions, genes):
- Reactions with no subsystem: 284, 207
- Transport: 162, 294
- Exchange and demand reactions: 138, 0
- Purine metabolism: 60, 50
- Pyrimidine metabolism: 38, 32
- Porphyrin and chlorophyll metabolism: 30, 26
- Fatty acid biosynthesis: 25, 18
- Cysteine and methionine metabolism: 19, 32
- Glycine, serine and threonine metabolism: 18, 26
- Lipopolysaccharide biosynthesis: 18, 15
- Arginine and proline metabolism: 17, 31
- Glycolysis / Gluconeogenesis: 16, 25
- Pentose phosphate pathway: 14, 15
- Pentose and glucuronate interconversions: 14, 15
- Fatty acid elongation: 13, 10
- Ubiquinone and other terpenoid-quinone biosynthesis: 13, 20
- Histidine metabolism: 12, 25
- Phenylalanine, tyrosine and tryptophan biosynthesis: 12, 10
- Lysine biosynthesis: 12, 11
- Amino sugar and nucleotide sugar metabolism: 12, 15
- Fatty Acid Degradation: 11, 15
- Valine, leucine and isoleucine degradation: 11, 17
- Alanine, aspartate and glutamate metabolism: 11, 29
- Benzoate degradation: 10, 17
- Glyoxylate and dicarboxylate metabolism: 10, 13
- Terpenoid backbone biosynthesis: 10, 3
- Galactose metabolism: 10, 26
- Methane metabolism: 9, 7
- Pyruvate metabolism: 8, 8
- Phenylalanine metabolism: 7, 27
- Streptomycin biosynthesis: 7, 12
- Peptidoglycan biosynthesis: 7, 6
- Riboflavin metabolism: 7, 3
- Starch and sucrose metabolism: 6, 8
- Glutathione metabolism: 5, 14
- Folate biosynthesis: 5, 9
- Tryptophan metabolism: 5, 5
- Nicotinate and nicotinamide metabolism: 5, 8
- Fructose and mannose metabolism: 5, 8
- Inositol phosphate metabolism: 5, 4
- One carbon pool by folate: 5, 6
- Pantothenate and CoA biosynthesis: 5, 5
- biotin biosynthesis I: 5, 6
- Glycerolipid metabolism: 4, 12
- Valine, leucine and isoleucine biosynthesis: 4, 3
- Vitamin B6 metabolism: 4, 3
- molybdenum cofactor biosynthesis: 4, 5
- Glycerophospholipid metabolism: 3, 3
- D-Alanine metabolism: 3, 5
- D-Glutamine and D-glutamate metabolism: 3, 3
- Thiamine metabolism: 3, 2
- glycerol-3-phosphate to cytochrome bo oxidase electron transfer: 2, 1
- Citrate cycle (TCA cycle): 2, 4
- Carbon fixation in photosynthetic organisms: 2, 3
- aerobic respiration I (cytochrome c): 2, 10
- methanogenesis from H2 and CO2: 2, 3
- Caprolactam degradation: 2, 2
- Nitrogen metabolism: 2, 0
- Tyrosine metabolism: 2, 7
- Aminobenzoate degradation: 2, 5
- superpathway of chorismate metabolism: 2, 1
- Biotin metabolism: 2, 1
- Phosphonate and phosphinate metabolism: 2, 2
- adenosylcobalamin biosynthesis II (aerobic): 2, 2
- Ascorbate and aldarate metabolism: 2, 1
- long-chain fatty acid activation: 2, 3
- superpathway of fucose and rhamnose degradation: 2, 3
- bis(guanylyl molybdenum cofactor) biosynthesis: 2, 1
- methanofuran biosynthesis: 2, 2
- Lipid A-core biosynthesis (E. coli K-12): 2, 0
- Taurine and hypotaurine metabolism: 1, 1
- glycerol degradation I: 1, 1
- superoxide radicals degradation: 1, 1
- ATP biosynthesis: 1, 1
- Carbon fixation pathways in prokaryotes: 1, 2
- Biosynthesis of siderophore group nonribosomal peptides: 1, 2
- homospermidine biosynthesis: 1, 1
- superpathway of (Kdo)2-lipid A biosynthesis: 1, 1
- Tropane, piperidine and pyridine alkaloid biosynthesis: 1, 1
- 2-deoxy-D-glucose 6-phosphate degradation: 1, 1
- poly(ribitol phosphate) wall teichoic acid biosynthesis I (B. subtilis): 1, 1
- Cyanoamino acid metabolism: 1, 3
- L-lysine biosynthesis I: 1, 1
- choline-O-sulfate degradation: 1, 1
- Lysine degradation: 1, 0
- glycerol degradation V: 1, 1
- formaldehyde oxidation II (glutathione-dependent): 1, 1
- Butanoate metabolism: 1, 3
- L-carnitine degradation II: 1, 1
- acetoin degradation: 1, 2
- Synthesis and degradation of ketone bodies: 1, 1
- enterobacterial common antigen biosynthesis: 1, 1
- Styrene degradation: 1, 3
- beta-Alanine metabolism: 1, 7
- 9-decynoate biosynthesis: 1, 4
- Propanoate metabolism: 1, 2
- methanogenesis from trimethylamine: 1, 2
- base-degraded thiamine salvage: 1, 1
- L-lysine degradation VII: 1, 0
- cytidylyl molybdenum cofactor biosynthesis: 1, 1
- methyl-coenzyme M oxidation to CO2: 1, 1
- guanylyl molybdenum cofactor biosynthesis: 1, 1
- pyruvate fermentation to acetate and lactate I: 1, 5
- UDP-N-acetyl-beta-L-fucosamine biosynthesis: 1, 1
- lipoate biosynthesis and incorporation III (Bacillus): 1, 2
- glycogen degradation I: 1, 1
- iron reduction and absorption: 1, 0

Biomass reaction GramNegativeBiomass auto biomass: 0.246697 L-Arginine + 0.0250106 Peptidoglycan polymer (n subunits) + 40.1102 ATP + 0.00280616 Mn2+ + 0.200831 L-Asparagine + 0.00280616 Zn2+ + 0.00280616 2-Demethylmenaquinone 8 + 0.00280616 S-Adenosyl-L-methionine + 0.0250106 Bactoprenyl diphosphate + 0.00280616 K+ + 0.00280616 Spermidine + 0.200831 L-Aspartate + 0.0761465 L-Cysteine + 0.00280616 Heme + 0.0841036 CTP + 0.0908319 UTP + 0.00280616 Cl- + 0.0128152 dATP + 0.00280616 Pyridoxal phosphate + 0.0311453 phosphatidylethanolamine dioctadecanoyl + 0.211073 L-Threonine + 0.00280616 TPP + 0.0472019 L-Tryptophan + 0.00280616 CoA + 0.0250106 core oligosaccharide lipid A + 0.179456 L-Serine + 0.352233 L-Valine + 0.00280616 Ca2+ + 0.0792636 L-Histidine + 0.219088 L-Glutamine + 0.0311453 Stearoylcardiolipin (B. subtilis) + 0.127801 L-Methionine + 0.154519 L-Phenylalanine + 0.00280616 fe3 + 0.00280616 Menaquinone 8 + 0.00280616 NADP + 0.00280616 Cu2+ + RNA transcription + 0.00280616 5-Methyltetrahydrofolate + 0.00280616 BIOT + 0.00280616 GSH + 0.00280616 FAD + 0.375389 L-Leucine + 0.241799 L-Isoleucine + 0.00280616 Fe2+ + 0.00280616 Siroheme + 0.135407 GTP + 0.00280616 FMN + 0.184355 L-Proline + 0.00280616 UDP-N-acetylglucosamine + 0.427934 L-Alanine + 0.00280616 Co2+ + 0.0311453 Phosphatidylglycerol dioctadecanoyl + 0.00280616 10-Formyltetrahydrofolate + 0.00280616 Ubiquinone-8 + 0.285438 L-Lysine + 0.00280616 Tetrahydrofolate + 0.0192228 dCTP + 0.00280616 ACP + Protein biosynthesis + 35.5403 H2O + 0.219088 L-Glutamate + 0.120677 L-Tyrosine + DNA replication + 0.50987 Glycine + 0.00280616 NAD + 0.00280616 Riboflavin + 0.00280616 Putrescine + 0.0128152 TTP + 0.0192228 dGTP + 0.00280616 Sulfate + 0.00280616 Mg + 0.00280616 Calomide => 0.00280616 Dimethylbenzimidazole + 0.00280616 apo-ACP + 40 H+ + 0.00280616 Cobinamide + 0.484594 PPi + 40 ADP + 0.0250106 Peptidoglycan polymer (n-1 subunits) + 39.9972 Phosphate + Biomass